GMP biosynthesis via salvage pathway in Salibaculum griseiflavum

Class: Purine metabolism. Proteins placed by automatic annotation (unreviewed entries).

Sub-pathway: GMP from guanine
Step 1 of 1: hypoxanthine phosphoribosyltransferase (EC 2.4.2.8); xanthine phosphoribosyltransferase (EC 2.4.2.22). Genes: gpt (DFK10_12095, A0A2V1P1P7)
  GMP + diphosphate = guanine + 5-phospho-alpha-D-ribose 1-diphosphate [RHEA:25424]
  IMP + diphosphate = hypoxanthine + 5-phospho-alpha-D-ribose 1-diphosphate [RHEA:17973]
  XMP + diphosphate = xanthine + 5-phospho-alpha-D-ribose 1-diphosphate [RHEA:10800]
